Molybdopterin biosynthesis in Diaphorobacter aerolatus

Class: Cofactor biosynthesis. Proteins placed by automatic annotation (unreviewed entries).

Member: molybdopterin synthase (EC 2.8.1.12). Genes: moaE (H9K75_07005, A0A7H0GN14)
  2 [molybdopterin-synthase sulfur-carrier protein]-C-terminal-Gly-aminoethanethioate + cyclic pyranopterin phosphate + H2O = molybdopterin + 2 [molybdopterin-synthase sulfur-carrier protein]-C-terminal Gly-Gly + 2 H(+) [RHEA:26333]
Member: molybdopterin molybdotransferase (EC 2.10.1.1). Genes: H9K75_03500 (A0A7H0GLM3), H9K75_07035 (A0A7H0GQ79)
  adenylyl-molybdopterin + molybdate = Mo-molybdopterin + AMP + H(+) [RHEA:35047]
Member: GTP 3',8-cyclase (EC 4.1.99.22). Genes: moaA (H9K75_03490, A0A7H0GLM1)
  GTP + AH2 + S-adenosyl-L-methionine = (8S)-3',8-cyclo-7,8-dihydroguanosine 5'-triphosphate + 5'-deoxyadenosine + L-methionine + A + H(+) [RHEA:49576]
Other members. Genes: moaD (H9K75_07030, A0A7H0GN18)
